A KEGG organism pathway
Organism: Lentibacillus sp. CBA3610 (Prokaryotes > Bacteria > Bacilli > Lentibacillus)
Projected from a reference pathway through KEGG orthologs, so not all of it need apply to this organism.
Only part of this genome's gene assignments is listed here.

Reactions:
* sn-Glycerol 3-phosphate <=> Glycerone phosphate. sn-Glycerol 3-phosphate + NAD+ <=> Glycerone phosphate + NADH + H+ (R00842, EC 1.1.1.94). Catalysed by glycerol-3-phosphate dehydrogenase (NAD(P)+): Len3610_05950.
* Heptaprenylglycerol => Diacetylheptaprenylglycerol. Heptaprenylglycerol + 2 Acetyl-CoA <=> Diacetylheptaprenylglycerol + 2 CoA (R12701, EC 2.3.1.-). Catalysed by heptaprenylglycerol acetyltransferase: Len3610_10205.
* sn-Glycerol 3-phosphate <=> Glycerone phosphate. sn-Glycerol 3-phosphate + NADP+ <=> Glycerone phosphate + NADPH + H+ (R00844, EC 1.1.1.94). Catalysed by glycerol-3-phosphate dehydrogenase (NAD(P)+): Len3610_05950.
* sn-Glycerol 3-phosphate => CDP-glycerol. CTP + sn-Glycerol 3-phosphate <=> Diphosphate + CDP-glycerol (R00856, EC 2.7.7.39). Catalysed by glycerol-3-phosphate cytidylyltransferase: tagD (Len3610_13105).
* sn-Glycerol 3-phosphate => 1-Acyl-sn-glycerol 3-phosphate. Acyl phosphate + sn-Glycerol 3-phosphate <=> 1-Acyl-sn-glycerol 3-phosphate + Orthophosphate (R12241, EC 2.3.1.275). Catalysed by acyl phosphate:glycerol-3-phosphate acyltransferase: Len3610_17760.
* CDP-diacylglycerol => Phosphatidylglycerophosphate. CDP-diacylglycerol + sn-Glycerol 3-phosphate <=> CMP + Phosphatidylglycerophosphate (R01801, EC 2.7.8.5). Catalysed by CDP-diacylglycerol---glycerol-3-phosphate 3-phosphatidyltransferase: pgsA (Len3610_05230).
* Phosphatidylglycerol => Cardiolipin. 2 Phosphatidylglycerol <=> Cardiolipin + Glycerol (R07390, EC 2.7.8.-). Catalysed by cardiolipin synthase A/B: cls (Len3610_13950).

Name of this pathway: Glycerophospholipid metabolism - Lentibacillus sp. CBA3610
KEGG pathway lex00564
Class: Metabolism > Lipid metabolism
